(S)-3-hydroxy-3-methylglutaryl-CoA degradation in Microbotryum intermedium

Class: Metabolic intermediate metabolism. Proteins placed by automatic annotation (unreviewed entries).

Sub-pathway: acetoacetate from (S)-3-hydroxy-3-methylglutaryl-CoA
Step 1 of 1: hydroxymethylglutaryl-CoA lyase (EC 4.1.3.4). Genes: BQ2448_5322 (A0A238F6M3)
  (3S)-3-hydroxy-3-methylglutaryl-CoA = acetoacetate + acetyl-CoA [RHEA:24404]
